L-leucine biosynthesis in Colletotrichum fructicola Nara gc5

Class: Amino-acid biosynthesis. Proteins placed by automatic annotation (unreviewed entries).

Sub-pathway: L-leucine from 3-methyl-2-oxobutanoate
Step 2 of 4: 3-isopropylmalate dehydratase (EC 4.2.1.33). Genes: LEUA (CGGC5_v005477, L2FFA1)
  (2R,3S)-3-isopropylmalate = (2S)-2-isopropylmalate [RHEA:32287]
Step 3 of 4: 3-isopropylmalate dehydrogenase (EC 1.1.1.85). Genes: LEU1 (CGGC5_v007663, A0A7J6J7J2)
  (2R,3S)-3-isopropylmalate + NAD(+) = 4-methyl-2-oxopentanoate + CO2 + NADH [RHEA:32271]
